Inositol phosphate metabolism in Ligaoa zhengdingensis
Subsystem of 2763658.3 (emmamglass/ProbioticsAndWomensHealth), a genome-scale metabolic model of Ligaoa zhengdingensis. It holds 4 reactions and 3 genes.
The model file names no subsystems; reactions are grouped by the subsystem or pathway that their identifiers have in BiGG, VMH, KEGG or MetaCyc, so a group may be only a fragment of its pathway.
Gene identifiers with a prefix, such as eat:EAT1b_2794, appear to be sequence matches in KEGG and can belong to other species.

1. 1D-myo-Inositol 1-phosphate phosphohydrolase (rxn30897_c), EC 3.1.3.25
   Inositol 1-phosphate + H2O => L-Inositol + Phosphate  (cytosol)
   Genes: eat:EAT1b_2794

2. 1D-myo-Inositol 4-phosphate phosphohydrolase (rxn28169_c), EC 3.1.3.25
   Inositol 4-phosphate + H2O => Phosphate + L-Inositol  (cytosol)
   Genes: eat:EAT1b_2794

3. scyllo-inositol:NADP+ oxidoreductase (rxn16801_c), EC 1.1.1.-, 1.1.1.371
   scyllo-Inositol + NADP <=> 2-Inosose + NADPH + H+  (cytosol)
   Genes: vpi:BW732_08120

4. D-Chiro-Inositol:Nad+ Oxidoreductase (rxn16798_c), EC 1.1.1.18, 1.1.1.369
   (+)-chiro-inositol + NAD <=> (2R,3R,4S,5S,6R)-2,3,4,5,6-pentahydroxycyclohexanone + NADH + H+  (cytosol)
   Genes: mich:FJK98_19705

Genes: eat:EAT1b_2794, vpi:BW732_08120, mich:FJK98_19705